A KEGG organism pathway
Organism: Bacteroides salyersiae (Prokaryotes > Bacteria > Bacteroidota > Bacteroides)
Projected from a reference pathway through KEGG orthologs, so not all of it need apply to this organism.
Only part of this genome's gene assignments is listed here.

## Reaction sequence 1
Step 1: D-Fructose 6-phosphate <=> D-Mannose 6-phosphate. D-Mannose 6-phosphate <=> D-Fructose 6-phosphate (R00772, EC 5.3.1.8). Catalysed by mannose-6-phosphate isomerase: K6V25_11910.
Step 2: D-Mannose 6-phosphate <=> D-Mannose 1-phosphate (R01818, EC 5.4.2.8). Catalysed by phosphomannomutase: glmM (K6V25_00430).
Step 3: D-Mannose 1-phosphate => GDP-mannose. GTP + D-Mannose 1-phosphate <=> Diphosphate + GDP-mannose (R00885, EC 2.7.7.13). Catalysed by mannose-1-phosphate guanylyltransferase: K6V25_02440.

## Reaction sequence 2
Step 1: GDP-mannose => GDP-4-dehydro-6-deoxy-D-mannose. GDP-mannose <=> GDP-4-dehydro-6-deoxy-D-mannose + H2O (R00888, EC 4.2.1.47). Catalysed by GDPmannose 4,6-dehydratase: gmd (K6V25_13240).
Step 2: GDP-4-dehydro-6-deoxy-D-mannose => GDP-L-fucose. GDP-L-fucose + NADP+ <=> GDP-4-dehydro-6-deoxy-D-mannose + NADPH + H+ (R05692, EC 1.1.1.271). Catalysed by GDP-L-fucose synthase: K6V25_13235.

## Further reactions
  D-Fructose => D-Fructose 6-phosphate. ATP + D-Fructose <=> ADP + D-Fructose 6-phosphate (R00760, EC 2.7.1.4). Catalysed by fructokinase: K6V25_04680, K6V25_19805.
  D-Fructose 6-phosphate => D-Fructose 1,6-bisphosphate. ATP + D-Fructose 6-phosphate <=> ADP + D-Fructose 1,6-bisphosphate (R00756, EC 2.7.1.11). Catalysed by 6-phosphofructokinase 1: pfkA (K6V25_20700); ATP-dependent phosphofructokinase / diphosphate-dependent phosphofructokinase: K6V25_04940.
  D-Fructose 1,6-bisphosphate => D-Fructose 6-phosphate. D-Fructose 1,6-bisphosphate + H2O <=> D-Fructose 6-phosphate + Orthophosphate (R00762, EC 3.1.3.11). Catalysed by fructose-1,6-bisphosphatase III: K6V25_13215.
  D-Fructose 6-phosphate <=> D-Fructose 1,6-bisphosphate. Diphosphate + D-Fructose 6-phosphate <=> Orthophosphate + D-Fructose 1,6-bisphosphate (R00764, EC 2.7.1.90). Catalysed by diphosphate-dependent phosphofructokinase: K6V25_11745; ATP-dependent phosphofructokinase / diphosphate-dependent phosphofructokinase: K6V25_04940.
  D-Fructose 1,6-bisphosphate <=> D-Glyceraldehyde 3-phosphate. D-Fructose 1,6-bisphosphate <=> Glycerone phosphate + D-Glyceraldehyde 3-phosphate (R01068, EC 4.1.2.13). Catalysed by fructose-bisphosphate aldolase, class II: K6V25_19470; fructose-bisphosphate aldolase, class I: K6V25_19110.
  D-Glyceraldehyde 3-phosphate <=> Glycerone phosphate (R01015, EC 5.3.1.1). Catalysed by triosephosphate isomerase (TIM): tpiA (K6V25_00545).
  D-Fructose 1-phosphate <=> Glycerone phosphate + D-Glyceraldehyde (R02568, EC 4.1.2.13). Catalysed by fructose-bisphosphate aldolase, class II: K6V25_19470; fructose-bisphosphate aldolase, class I: K6V25_19110.
  Fructan => D-Fructose. Fructan(n+1) + H2O <=> D-Fructose + Fructan(n) (R00879, EC 3.2.1.80). Catalysed by fructan beta-fructosidase: K6V25_19815.
  L-Rhamnose <=> L-Rhamnulose (R02437, EC 5.3.1.14). Catalysed by L-rhamnose isomerase: K6V25_06595.
  L-Rhamnulose => L-Rhamnulose 1-phosphate. ATP + L-Rhamnulose <=> ADP + L-Rhamnulose 1-phosphate (R03014, EC 2.7.1.5). Catalysed by rhamnulokinase: K6V25_05185, rhaB (K6V25_06590).
  L-Rhamnulose 1-phosphate => (S)-Lactaldehyde + Glycerone phosphate. L-Rhamnulose 1-phosphate <=> Glycerone phosphate + (S)-Lactaldehyde (R02263, EC 4.1.2.19). Catalysed by rhamnulose-1-phosphate aldolase: rhaD (K6V25_06605).
  alpha-D-Glucose <=> D-Fructose (R00878, EC 5.3.1.5). Catalysed by xylose isomerase: xylA (K6V25_15125).
  L-Fucose <=> L-Fuculose (R03163, EC 5.3.1.25, 5.3.1.3). Catalysed by L-fucose/D-arabinose isomerase: fucI (K6V25_05170).
  D-Allose 6-phosphate <=> D-Allulose 6-phosphate (R09030, EC 5.3.1.6). Catalysed by ribose 5-phosphate isomerase B: rpiB (K6V25_11855).

This pathway is Fructose and mannose metabolism - Bacteroides salyersiae.
KEGG pathway bsal00051
Class: Metabolism > Carbohydrate metabolism

## Modules complete in this genome
  GDP-L-Fuc biosynthesis, GDP-Man => GDP-L-Fuc (M01016)
  GDP-Man biosynthesis, Fru-6P => GDP-Man (M01000)
